Organism: Cairina moschata. Proteins placed by automatic annotation (unreviewed entries).

Sub-pathway: L-ascorbate from UDP-alpha-D-glucuronate
Step 4 of 4: L-gulonolactone oxidase (EC 1.1.3.8). Genes: ENSCMMG00000003670.1 (A0A8C3BKA2)
  L-gulono-1,4-lactone + O2 = L-ascorbate + H2O2 + H(+) [RHEA:32363]

Pathway: L-ascorbate biosynthesis via UDP-alpha-D-glucuronate pathway (cofactor biosynthesis) in Cairina moschata.
